Organism: Cellulosimicrobium funkei. Proteins placed by automatic annotation (unreviewed entries).

Member. Genes: SAMN05518682_2165 (A0A1N6RX74)
  1,2-di-(9Z-octadecenoyl)-sn-glycero-3-cytidine-5'-diphosphate + 1D-myo-inositol 3-phosphate = 1,2-di-(9Z-octadecenoyl)-sn-glycero-3-phospho-(1D-myo-inositol-3-phosphate) + CMP + H(+) [RHEA:61216]
  a CDP-1,2-diacyl-sn-glycerol + 1D-myo-inositol 3-phosphate = a 1,2-diacyl-sn-glycero-3-phospho-(1D-myo-inositol-3-phosphate) + CMP + H(+) [RHEA:60504]

Pathway: phosphatidylinositol phosphate biosynthesis (phospholipid metabolism) in Cellulosimicrobium funkei.
